A KEGG organism pathway
Organism: Mycolicibacter minnesotensis (Prokaryotes > Bacteria > Actinomycetota > Mycolicibacter)
Derived from the reference map by orthology, which does not show that the pathway is active here.

Reaction sequence 1 (genes listed for only part of it)
1) Palmitoyl-CoA => trans-Hexadec-2-enoyl-CoA. Palmitoyl-CoA + FAD <=> trans-Hexadec-2-enoyl-CoA + FADH2 (R01279, EC 1.3.3.6, 1.3.8.7, 1.3.8.8). Catalysed by acyl-CoA oxidase: MMIN_31800; acyl-CoA dehydrogenase: acd_1 (MMIN_02170), MMIN_05540, MMIN_05600, MMIN_06850, MMIN_19850, MMIN_24950, MMIN_25620; long-chain-acyl-CoA dehydrogenase: fadE20 (MMIN_01720).
2) trans-Hexadec-2-enoyl-CoA <=> (S)-3-Hydroxyhexadecanoyl-CoA. (S)-3-Hydroxyhexadecanoyl-CoA <=> trans-Hexadec-2-enoyl-CoA + H2O (R04738, EC 4.2.1.17). Catalysed by enoyl-CoA hydratase: echA17 (MMIN_04740), echA8 (MMIN_26590), echA14 (MMIN_30120), MMIN_38430; 3-hydroxyacyl-CoA dehydrogenase / enoyl-CoA hydratase / 3-hydroxybutyryl-CoA epimerase: fadB (MMIN_23930).
3) (S)-3-Hydroxyhexadecanoyl-CoA <=> 3-Oxopalmitoyl-CoA. (S)-3-Hydroxyhexadecanoyl-CoA + NAD+ <=> 3-Oxopalmitoyl-CoA + NADH + H+ (R04737, EC 1.1.1.35). Catalysed by 3-hydroxyacyl-CoA dehydrogenase / enoyl-CoA hydratase / 3-hydroxybutyryl-CoA epimerase: fadB.
4) 3-Oxopalmitoyl-CoA <=> Tetradecanoyl-CoA + Acetyl-CoA. Tetradecanoyl-CoA + Acetyl-CoA <=> CoA + 3-Oxopalmitoyl-CoA (R03991, EC 2.3.1.16). Catalysed by acetyl-CoA acyltransferase: MMIN_02510, MMIN_12160, fadA6 (MMIN_12370), MMIN_27530.
5) Tetradecanoyl-CoA => trans-Tetradec-2-enoyl-CoA. Tetradecanoyl-CoA + FAD <=> trans-Tetradec-2-enoyl-CoA + FADH2 (R03990, EC 1.3.3.6, 1.3.8.7, 1.3.8.8). Catalysed by acyl-CoA oxidase: MMIN_31800; acyl-CoA dehydrogenase: acd_1, MMIN_05540, MMIN_05600, MMIN_06850, MMIN_19850, MMIN_24950, MMIN_25620; long-chain-acyl-CoA dehydrogenase: fadE20.
6) trans-Tetradec-2-enoyl-CoA <=> (S)-3-Hydroxytetradecanoyl-CoA. (S)-3-Hydroxytetradecanoyl-CoA <=> trans-Tetradec-2-enoyl-CoA + H2O (R04740, EC 4.2.1.17). Catalysed by enoyl-CoA hydratase: echA17, echA8, echA14, MMIN_38430; 3-hydroxyacyl-CoA dehydrogenase / enoyl-CoA hydratase / 3-hydroxybutyryl-CoA epimerase: fadB.
7) (S)-3-Hydroxytetradecanoyl-CoA <=> 3-Oxotetradecanoyl-CoA. (S)-3-Hydroxytetradecanoyl-CoA + NAD+ <=> 3-Oxotetradecanoyl-CoA + NADH (R04739, EC 1.1.1.35). Catalysed by 3-hydroxyacyl-CoA dehydrogenase / enoyl-CoA hydratase / 3-hydroxybutyryl-CoA epimerase: fadB.
8) 3-Oxotetradecanoyl-CoA <=> Lauroyl-CoA + Acetyl-CoA. Lauroyl-CoA + Acetyl-CoA <=> CoA + 3-Oxotetradecanoyl-CoA (R03858, EC 2.3.1.16). Catalysed by acetyl-CoA acyltransferase: MMIN_02510, MMIN_12160, fadA6, MMIN_27530.
9) Lauroyl-CoA => 2-trans-Dodecenoyl-CoA. Lauroyl-CoA + FAD <=> 2-trans-Dodecenoyl-CoA + FADH2 (R03857, EC 1.3.3.6, 1.3.8.7, 1.3.8.8). Catalysed by acyl-CoA oxidase: MMIN_31800; acyl-CoA dehydrogenase: acd_1, MMIN_05540, MMIN_05600, MMIN_06850, MMIN_19850, MMIN_24950, MMIN_25620; long-chain-acyl-CoA dehydrogenase: fadE20.
10) 2-trans-Dodecenoyl-CoA <=> (S)-3-Hydroxydodecanoyl-CoA. (S)-3-Hydroxydodecanoyl-CoA <=> 2-trans-Dodecenoyl-CoA + H2O (R04170, EC 4.2.1.17). Catalysed by enoyl-CoA hydratase: echA17, echA8, echA14, MMIN_38430; 3-hydroxyacyl-CoA dehydrogenase / enoyl-CoA hydratase / 3-hydroxybutyryl-CoA epimerase: fadB.
11) (S)-3-Hydroxydodecanoyl-CoA <=> 3-Oxododecanoyl-CoA. (S)-3-Hydroxydodecanoyl-CoA + NAD+ <=> 3-Oxododecanoyl-CoA + NADH + H+ (R04741, EC 1.1.1.35). Catalysed by 3-hydroxyacyl-CoA dehydrogenase / enoyl-CoA hydratase / 3-hydroxybutyryl-CoA epimerase: fadB.
12) 3-Oxododecanoyl-CoA <=> Decanoyl-CoA + Acetyl-CoA. Decanoyl-CoA + Acetyl-CoA <=> CoA + 3-Oxododecanoyl-CoA (R04742, EC 2.3.1.16). Catalysed by acetyl-CoA acyltransferase: MMIN_02510, MMIN_12160, fadA6, MMIN_27530.
13) Decanoyl-CoA => trans-Dec-2-enoyl-CoA. Decanoyl-CoA + FAD <=> trans-Dec-2-enoyl-CoA + FADH2 (R04754, EC 1.3.3.6, 1.3.8.7, 1.3.8.8). Catalysed by acyl-CoA oxidase: MMIN_31800; acyl-CoA dehydrogenase: acd_1, MMIN_05540, MMIN_05600, MMIN_06850, MMIN_19850, MMIN_24950, MMIN_25620; long-chain-acyl-CoA dehydrogenase: fadE20.
14) trans-Dec-2-enoyl-CoA <=> (S)-Hydroxydecanoyl-CoA. (S)-Hydroxydecanoyl-CoA <=> trans-Dec-2-enoyl-CoA + H2O (R04744, EC 4.2.1.17). Catalysed by enoyl-CoA hydratase: echA17, echA8, echA14, MMIN_38430; 3-hydroxyacyl-CoA dehydrogenase / enoyl-CoA hydratase / 3-hydroxybutyryl-CoA epimerase: fadB.
15) (S)-Hydroxydecanoyl-CoA <=> 3-Oxodecanoyl-CoA. Reaction R04743. No gene is listed for this step.
16) 3-Oxodecanoyl-CoA <=> Octanoyl-CoA + Acetyl-CoA. Octanoyl-CoA + Acetyl-CoA <=> CoA + 3-Oxodecanoyl-CoA (R03778, EC 2.3.1.16). Catalysed by acetyl-CoA acyltransferase: MMIN_02510, MMIN_12160, fadA6, MMIN_27530.
17) Octanoyl-CoA => trans-Oct-2-enoyl-CoA. Octanoyl-CoA + FAD <=> trans-Oct-2-enoyl-CoA + FADH2 (R03777, EC 1.3.3.6, 1.3.8.7, 1.3.8.8). Catalysed by acyl-CoA oxidase: MMIN_31800; acyl-CoA dehydrogenase: acd_1, MMIN_05540, MMIN_05600, MMIN_06850, MMIN_19850, MMIN_24950, MMIN_25620; long-chain-acyl-CoA dehydrogenase: fadE20.
18) trans-Oct-2-enoyl-CoA <=> (S)-3-Hydroxyoctanoyl-CoA. (S)-3-Hydroxyoctanoyl-CoA <=> trans-Oct-2-enoyl-CoA + H2O (R04746, EC 4.2.1.17). Catalysed by enoyl-CoA hydratase: echA17, echA8, echA14, MMIN_38430; 3-hydroxyacyl-CoA dehydrogenase / enoyl-CoA hydratase / 3-hydroxybutyryl-CoA epimerase: fadB.
19) (S)-3-Hydroxyoctanoyl-CoA <=> 3-Oxooctanoyl-CoA. (S)-3-Hydroxyoctanoyl-CoA + NAD+ <=> 3-Oxooctanoyl-CoA + NADH + H+ (R04745, EC 1.1.1.35). Catalysed by 3-hydroxyacyl-CoA dehydrogenase / enoyl-CoA hydratase / 3-hydroxybutyryl-CoA epimerase: fadB.
20) 3-Oxooctanoyl-CoA <=> Hexanoyl-CoA + Acetyl-CoA. Hexanoyl-CoA + Acetyl-CoA <=> CoA + 3-Oxooctanoyl-CoA (R04747, EC 2.3.1.16). Catalysed by acetyl-CoA acyltransferase: MMIN_02510, MMIN_12160, fadA6, MMIN_27530.
21) Hexanoyl-CoA => trans-Hex-2-enoyl-CoA. Hexanoyl-CoA + FAD <=> trans-Hex-2-enoyl-CoA + FADH2 (R04751, EC 1.3.3.6, 1.3.8.7, 1.3.8.8). Catalysed by acyl-CoA oxidase: MMIN_31800; acyl-CoA dehydrogenase: acd_1, MMIN_05540, MMIN_05600, MMIN_06850, MMIN_19850, MMIN_24950, MMIN_25620; long-chain-acyl-CoA dehydrogenase: fadE20.
22) trans-Hex-2-enoyl-CoA <=> (S)-Hydroxyhexanoyl-CoA. (S)-Hydroxyhexanoyl-CoA <=> trans-Hex-2-enoyl-CoA + H2O (R04749, EC 4.2.1.17). Catalysed by enoyl-CoA hydratase: echA17, echA8, echA14, MMIN_38430; 3-hydroxyacyl-CoA dehydrogenase / enoyl-CoA hydratase / 3-hydroxybutyryl-CoA epimerase: fadB.
23) (S)-Hydroxyhexanoyl-CoA <=> 3-Oxohexanoyl-CoA. (S)-Hydroxyhexanoyl-CoA + NAD+ <=> 3-Oxohexanoyl-CoA + NADH + H+ (R04748, EC 1.1.1.35). Catalysed by 3-hydroxyacyl-CoA dehydrogenase / enoyl-CoA hydratase / 3-hydroxybutyryl-CoA epimerase: fadB.
24) 3-Oxohexanoyl-CoA <=> Butanoyl-CoA + Acetyl-CoA. Acetyl-CoA + Butanoyl-CoA <=> CoA + 3-Oxohexanoyl-CoA (R01177, EC 2.3.1.16, 2.3.1.9). Catalysed by acetyl-CoA C-acetyltransferase: ltp3 (MMIN_11870), fadA2 (MMIN_19600), fadA (MMIN_23920), MMIN_25260, MMIN_26630, MMIN_29240, MMIN_35330, MMIN_35980, MMIN_12160, fadA6; acetyl-CoA acyltransferase: MMIN_02510, MMIN_12160, fadA6, MMIN_27530.
25) Butanoyl-CoA => Crotonoyl-CoA. Butanoyl-CoA + FAD <=> FADH2 + Crotonoyl-CoA (R01175, EC 1.3.3.6, 1.3.8.7). Catalysed by acyl-CoA oxidase: MMIN_31800; acyl-CoA dehydrogenase: acd_1, MMIN_05540, MMIN_05600, MMIN_06850, MMIN_19850, MMIN_24950, MMIN_25620.
26) Crotonoyl-CoA <=> (S)-3-Hydroxybutanoyl-CoA. (S)-3-Hydroxybutanoyl-CoA <=> Crotonoyl-CoA + H2O (R03026, EC 4.2.1.17). Catalysed by enoyl-CoA hydratase: echA17, echA8, echA14, MMIN_38430; 3-hydroxyacyl-CoA dehydrogenase / enoyl-CoA hydratase / 3-hydroxybutyryl-CoA epimerase: fadB.
27) (S)-3-Hydroxybutanoyl-CoA <=> Acetoacetyl-CoA. (S)-3-Hydroxybutanoyl-CoA + NAD+ <=> Acetoacetyl-CoA + NADH + H+ (R01975, EC 1.1.1.35). Catalysed by 3-hydroxyacyl-CoA dehydrogenase / enoyl-CoA hydratase / 3-hydroxybutyryl-CoA epimerase: fadB.
28) Acetoacetyl-CoA <=> Acetyl-CoA. 2 Acetyl-CoA <=> CoA + Acetoacetyl-CoA (R00238, EC 2.3.1.16, 2.3.1.9). Catalysed by acetyl-CoA C-acetyltransferase: ltp3, fadA2, fadA, MMIN_25260, MMIN_26630, MMIN_29240, MMIN_35330, MMIN_35980, MMIN_12160, fadA6; acetyl-CoA acyltransferase: MMIN_02510, MMIN_12160, fadA6, MMIN_27530.

Further reactions
- Hexadecanoic acid <=> Palmitoyl-CoA. ATP + Hexadecanoic acid + CoA <=> AMP + Palmitoyl-CoA + Diphosphate (R01280, EC 6.2.1.3). Catalysed by long-chain-fatty-acid---CoA ligase: fadD15 (MMIN_33280).
- (S)-3-Hydroxybutanoyl-CoA <=> (R)-3-Hydroxybutanoyl-CoA (R03276, EC 5.1.2.3). Catalysed by 3-hydroxyacyl-CoA dehydrogenase / enoyl-CoA hydratase / 3-hydroxybutyryl-CoA epimerase: fadB.
- Acyl-carrier protein + Long-chain fatty acid <=> Long-chain acyl-[acyl-carrier protein]. ATP + Long-chain fatty acid + Acyl-carrier protein <=> AMP + Diphosphate + Long-chain acyl-[acyl-carrier protein] (R01406, EC 6.2.1.20). Catalysed by long-chain-fatty-acid--[acyl-carrier-protein] ligase: mbtM (MMIN_31280).
- Glutaryl-CoA => Crotonoyl-CoA. Glutaryl-CoA + FAD <=> FADH2 + Crotonoyl-CoA + CO2 (R02487, EC 1.3.8.6). Catalysed by glutaryl-CoA dehydrogenase: fadE7 (MMIN_20890).
- Primary alcohol <=> Aldehyde. Primary alcohol + NAD+ <=> Aldehyde + NADH + H+ (R00623, EC 1.1.1.1). Catalysed by alcohol dehydrogenase: MMIN_00990; S-(hydroxymethyl)glutathione dehydrogenase / alcohol dehydrogenase: MMIN_11400, MMIN_18920; alcohol dehydrogenase, propanol-preferring: adhA (MMIN_35930).
- Aldehyde <=> Fatty acid. Aldehyde + NAD+ + H2O <=> Fatty acid + NADH + H+ (R00631, EC 1.2.1.3). Catalysed by aldehyde dehydrogenase (NAD+): MMIN_04620, MMIN_06820, MMIN_10560, aldA (MMIN_11300), MMIN_19340.
- Fatty acid => omega-Hydroxy fatty acid. Fatty acid + Oxygen + 2 Reduced rubredoxin + 2 H+ <=> omega-Hydroxy fatty acid + 2 Oxidized rubredoxin + H2O (R01347, EC 1.14.15.3). Catalysed by alkane 1-monooxygenase: MMIN_14500.
- Fatty acid => alpha-Hydroxy fatty acid. [Reduced NADPH---hemoprotein reductase] + Fatty acid + Oxygen <=> alpha-Hydroxy fatty acid + [Oxidized NADPH---hemoprotein reductase] + H2O (R04121, EC 1.14.14.1). Catalysed by cytochrome P450 / NADPH-cytochrome P450 reductase: MMIN_05950.
- Oxidized rubredoxin => Reduced rubredoxin. 2 Reduced rubredoxin + NAD+ + H+ <=> 2 Oxidized rubredoxin + NADH (R02000, EC 1.18.1.3). Catalysed by 3-phenylpropionate/trans-cinnamate dioxygenase ferredoxin reductase component: MMIN_14530.
- Reduced rubredoxin + Alkane => Primary alcohol + Oxidized rubredoxin. Alkane + 2 Reduced rubredoxin + Oxygen + 2 H+ <=> 2 Oxidized rubredoxin + Primary alcohol + H2O (R02281, EC 1.14.15.3). Catalysed by alkane 1-monooxygenase: MMIN_14500.

The pathway described above: Fatty acid degradation - Mycolicibacter minnesotensis
KEGG pathway mmin00071
Class: Metabolism > Lipid metabolism

Modules complete in this genome
- beta-Oxidation, acyl-CoA synthesis (M00086)
- beta-Oxidation (M00087)
